A KEGG organism pathway
Organism: Pseudomonas triclosanedens (Prokaryotes > Bacteria > other Gammaproteobacteria > Pseudomonas)
Derived from the reference map by orthology, which does not show that the pathway is active here.
Only part of this genome's gene assignments is listed here.

Reaction sequence 1:
1. L-Tyrosine <=> 3-(4-Hydroxyphenyl)pyruvate. L-Tyrosine + 2-Oxoglutarate <=> 3-(4-Hydroxyphenyl)pyruvate + L-Glutamate (R00734, EC 2.6.1.1, 2.6.1.57, 2.6.1.9). Catalysed by aspartate aminotransferase: OU419_20455; histidinol-phosphate aminotransferase: hisC (OU419_05580), hisC (OU419_09350); aromatic-amino-acid transaminase: OU419_20200.
2. 3-(4-Hydroxyphenyl)pyruvate => Homogentisate. 3-(4-Hydroxyphenyl)pyruvate + Oxygen <=> Homogentisate + CO2 (R02521, EC 1.13.11.27). Catalysed by 4-hydroxyphenylpyruvate dioxygenase: hppD (OU419_20510).
3. Homogentisate => 4-Maleylacetoacetate. Homogentisate + Oxygen <=> 4-Maleylacetoacetate (R02519, EC 1.13.11.5). Catalysed by homogentisate 1,2-dioxygenase: hmgA (OU419_13555).
4. 4-Maleylacetoacetate <=> 4-Fumarylacetoacetate (R03181, EC 5.2.1.2). Catalysed by maleylacetoacetate isomerase: maiA (OU419_20505).
5. 4-Fumarylacetoacetate => Acetoacetate + Fumarate. Acetoacetate + Fumarate <=> 4-Fumarylacetoacetate + H2O (R01364, EC 3.7.1.2). Catalysed by fumarylacetoacetase: fahA (OU419_13550).

Further reactions:
3,4-Dihydroxyphenylacetaldehyde => 3,4-Dihydroxyphenylacetate. 3,4-Dihydroxyphenylacetaldehyde + NAD+ + H2O <=> 3,4-Dihydroxyphenylacetate + NADH + H+ (R03300, EC 1.2.1.39). Catalysed by phenylacetaldehyde dehydrogenase: OU419_12815, OU419_13215.
Tyramine => 4-Hydroxyphenylacetaldehyde. Tyramine + H2O + Oxygen <=> 4-Hydroxyphenylacetaldehyde + Ammonia + Hydrogen peroxide (R02382, EC 1.4.3.4). Catalysed by monoamine oxidase: OU419_02330, OU419_23870.
4-Hydroxyphenylacetaldehyde <=> 4-Hydroxyphenylacetate. 4-Hydroxyphenylacetaldehyde + NAD+ + H2O <=> 4-Hydroxyphenylacetate + NADH + H+ (R02695, EC 1.2.1.39). Catalysed by phenylacetaldehyde dehydrogenase: OU419_12815, OU419_13215.
4-Hydroxyphenylacetate => 3,4-Dihydroxyphenylacetate. 4-Hydroxyphenylacetate + Oxygen + NADH + H+ <=> 3,4-Dihydroxyphenylacetate + NAD+ + H2O (R02698, EC 1.14.14.9). Catalysed by flavin reductase (NADH): hpaC (OU419_13470).
Succinate semialdehyde => Succinate. Succinate semialdehyde + NAD+ + H2O <=> Succinate + NADH + H+ (R00713, EC 1.2.1.16). Catalysed by succinate-semialdehyde dehydrogenase / glutarate-semialdehyde dehydrogenase: gabD (OU419_01580), OU419_07455.
Succinate semialdehyde => Succinate. Succinate semialdehyde + NADP+ + H2O <=> Succinate + NADPH + H+ (R00714, EC 1.2.1.16, 1.2.1.79). Catalysed by succinate-semialdehyde dehydrogenase / glutarate-semialdehyde dehydrogenase: gabD, OU419_07455.
Dopamine => 3,4-Dihydroxyphenylacetaldehyde. Dopamine + H2O + Oxygen <=> 3,4-Dihydroxyphenylacetaldehyde + Ammonia + Hydrogen peroxide (R04300, EC 1.4.3.4). Catalysed by monoamine oxidase: OU419_02330, OU419_23870.
3-Methoxytyramine => 3-Methoxy-4-hydroxyphenylacetaldehyde. 3-Methoxytyramine + H2O + Oxygen <=> 3-Methoxy-4-hydroxyphenylacetaldehyde + Hydrogen peroxide + Ammonia (R04890, EC 1.4.3.4). Catalysed by monoamine oxidase: OU419_02330, OU419_23870.
L-Noradrenaline => 3,4-Dihydroxymandelaldehyde. L-Noradrenaline + H2O + Oxygen <=> 3,4-Dihydroxymandelaldehyde + Ammonia + Hydrogen peroxide (R02532, EC 1.4.3.4). Catalysed by monoamine oxidase: OU419_02330, OU419_23870.
L-Normetanephrine => 3-Methoxy-4-hydroxyphenylglycolaldehyde. L-Normetanephrine + H2O + Oxygen <=> 3-Methoxy-4-hydroxyphenylglycolaldehyde + Ammonia + Hydrogen peroxide (R04893, EC 1.4.3.4). Catalysed by monoamine oxidase: OU419_02330, OU419_23870.
L-Adrenaline => 3,4-Dihydroxymandelaldehyde. L-Adrenaline + H2O + Oxygen <=> 3,4-Dihydroxymandelaldehyde + Methylamine + Hydrogen peroxide (R02919, EC 1.4.3.4). Catalysed by monoamine oxidase: OU419_02330, OU419_23870.
L-Metanephrine => 3-Methoxy-4-hydroxyphenylglycolaldehyde. L-Metanephrine + H2O + Oxygen <=> 3-Methoxy-4-hydroxyphenylglycolaldehyde + Hydrogen peroxide + Methylamine (R04894, EC 1.4.3.4). Catalysed by monoamine oxidase: OU419_02330, OU419_23870.
3-Hydroxyphenylacetate => 3,4-Dihydroxyphenylacetate. 3-Hydroxyphenylacetate + Oxygen + NADH + H+ <=> 3,4-Dihydroxyphenylacetate + NAD+ + H2O (R03299, EC 1.14.14.9). Catalysed by flavin reductase (NADH): hpaC.
3,4-Dihydroxyphenylethyleneglycol <=> 3,4-Dihydroxymandelaldehyde. 3,4-Dihydroxyphenylethyleneglycol + NAD+ <=> 3,4-Dihydroxymandelaldehyde + NADH + H+ (R04880, EC 1.1.1.1). Catalysed by S-(hydroxymethyl)glutathione dehydrogenase / alcohol dehydrogenase: OU419_14870, OU419_21215; alcohol dehydrogenase, propanol-preferring: adhP (OU419_28050).

Name of this pathway: Tyrosine metabolism - Pseudomonas triclosanedens
KEGG pathway ptrl00350
Class: Metabolism > Amino acid metabolism

Modules complete in this genome:
Tyrosine degradation, tyrosine => homogentisate (M00044)
